Organism: Nocardia wallacei. Proteins placed by automatic annotation (unreviewed entries).

Sub-pathway: L-kynurenine from L-tryptophan
Step 1 of 2: tryptophan 2,3-dioxygenase (EC 1.13.11.11). Genes: kynA (NWFMUON74_37030, A0A7G1KM77)
  L-tryptophan + O2 = N-formyl-L-kynurenine [RHEA:24536]

Pathway: L-tryptophan degradation via kynurenine pathway (amino-acid degradation) in Nocardia wallacei.
